# Fatty acid biosynthesis - Parabacteroides merdae
KEGG pathway pmer00061
Organism: Parabacteroides merdae (Prokaryotes > Bacteria > Bacteroidota > Parabacteroides)
Genes are placed on KEGG's reference pathway by orthology. The organism may not use every step.
Class: Metabolism > Lipid metabolism

Fatty acid biosynthesis, elongation (module M00083, complete in this genome)
1) Acetyl-[acyl-carrier protein] + Malonyl-[acyl-carrier protein] => Acetoacetyl-[acp]. Acetyl-[acyl-carrier protein] + Malonyl-[acyl-carrier protein] <=> Acetoacetyl-[acp] + CO2 + Acyl-carrier protein (R04355, EC 2.3.1.179). Catalysed by 3-oxoacyl-[acyl-carrier-protein] synthase II: fabF (INE87_02483).
2) Acetoacetyl-[acp] <=> (3R)-3-Hydroxybutanoyl-[acyl-carrier protein]. (3R)-3-Hydroxybutanoyl-[acyl-carrier protein] + NADP+ <=> Acetoacetyl-[acp] + NADPH + H+ (R04533, EC 1.1.1.100). Catalysed by 3-oxoacyl-[acyl-carrier protein] reductase: fabG_1 (INE87_01634), fabG_2 (INE87_03910).
3) (3R)-3-Hydroxybutanoyl-[acyl-carrier protein] <=> But-2-enoyl-[acyl-carrier protein]. (3R)-3-Hydroxybutanoyl-[acyl-carrier protein] <=> But-2-enoyl-[acyl-carrier protein] + H2O (R04428, EC 4.2.1.59). Catalysed by UDP-3-O-[3-hydroxymyristoyl] N-acetylglucosamine deacetylase / 3-hydroxyacyl-[acyl-carrier-protein] dehydratase: INE87_03716.
4) But-2-enoyl-[acyl-carrier protein] <=> Butyryl-[acp]. Butyryl-[acp] + NAD+ <=> But-2-enoyl-[acyl-carrier protein] + NADH + H+ (R04429, EC 1.3.1.9). Catalysed by enoyl-[acyl-carrier protein] reductase I: fabI (INE87_02884); enoyl-[acyl-carrier protein] reductase II: INE87_01188. Alternatively: Butyryl-[acp] + NADP+ <=> But-2-enoyl-[acyl-carrier protein] + NADPH + H+ (R04430, EC 1.3.1.10). Catalysed by enoyl-[acyl-carrier protein] reductase I: fabI.
5) Butyryl-[acp] + Malonyl-[acyl-carrier protein] => 3-Oxohexanoyl-[acp]. Butyryl-[acp] + Malonyl-[acyl-carrier protein] <=> 3-Oxohexanoyl-[acp] + CO2 + Acyl-carrier protein (R04952, EC 2.3.1.179). Catalysed by 3-oxoacyl-[acyl-carrier-protein] synthase II: fabF.
6) 3-Oxohexanoyl-[acp] <=> (3R)-3-Hydroxyhexanoyl-[acyl-carrier protein]. (3R)-3-Hydroxyhexanoyl-[acyl-carrier protein] + NADP+ <=> 3-Oxohexanoyl-[acp] + NADPH + H+ (R04953, EC 1.1.1.100). Catalysed by 3-oxoacyl-[acyl-carrier protein] reductase: fabG_1, fabG_2.
7) (3R)-3-Hydroxyhexanoyl-[acyl-carrier protein] <=> trans-Hex-2-enoyl-[acp]. (3R)-3-Hydroxyhexanoyl-[acyl-carrier protein] <=> trans-Hex-2-enoyl-[acp] + H2O (R04954, EC 4.2.1.59). Catalysed by UDP-3-O-[3-hydroxymyristoyl] N-acetylglucosamine deacetylase / 3-hydroxyacyl-[acyl-carrier-protein] dehydratase: INE87_03716.
8) trans-Hex-2-enoyl-[acp] <=> Hexanoyl-[acp]. Hexanoyl-[acp] + NAD+ <=> trans-Hex-2-enoyl-[acp] + NADH + H+ (R04955, EC 1.3.1.9). Catalysed by enoyl-[acyl-carrier protein] reductase I: fabI; enoyl-[acyl-carrier protein] reductase II: INE87_01188. Alternatively: Hexanoyl-[acp] + NADP+ <=> trans-Hex-2-enoyl-[acp] + NADPH + H+ (R04956, EC 1.3.1.10). Catalysed by enoyl-[acyl-carrier protein] reductase I: fabI.
9) Hexanoyl-[acp] + Malonyl-[acyl-carrier protein] => 3-Oxooctanoyl-[acp]. Hexanoyl-[acp] + Malonyl-[acyl-carrier protein] <=> 3-Oxooctanoyl-[acp] + CO2 + Acyl-carrier protein (R04957, EC 2.3.1.179). Catalysed by 3-oxoacyl-[acyl-carrier-protein] synthase II: fabF.
10) 3-Oxooctanoyl-[acp] <=> (3R)-3-Hydroxyoctanoyl-[acyl-carrier protein]. (3R)-3-Hydroxyoctanoyl-[acyl-carrier protein] + NADP+ <=> 3-Oxooctanoyl-[acp] + NADPH + H+ (R04536, EC 1.1.1.100). Catalysed by 3-oxoacyl-[acyl-carrier protein] reductase: fabG_1, fabG_2.
11) (3R)-3-Hydroxyoctanoyl-[acyl-carrier protein] <=> trans-Oct-2-enoyl-[acp]. (3R)-3-Hydroxyoctanoyl-[acyl-carrier protein] <=> trans-Oct-2-enoyl-[acp] + H2O (R04537, EC 4.2.1.59). Catalysed by UDP-3-O-[3-hydroxymyristoyl] N-acetylglucosamine deacetylase / 3-hydroxyacyl-[acyl-carrier-protein] dehydratase: INE87_03716.
12) trans-Oct-2-enoyl-[acp] <=> Octanoyl-[acp]. Octanoyl-[acp] + NAD+ <=> trans-Oct-2-enoyl-[acp] + NADH + H+ (R04958, EC 1.3.1.9). Catalysed by enoyl-[acyl-carrier protein] reductase I: fabI; enoyl-[acyl-carrier protein] reductase II: INE87_01188. Alternatively: Octanoyl-[acp] + NADP+ <=> trans-Oct-2-enoyl-[acp] + NADPH + H+ (R04959, EC 1.3.1.10). Catalysed by enoyl-[acyl-carrier protein] reductase I: fabI.
13) Octanoyl-[acp] + Malonyl-[acyl-carrier protein] => 3-Oxodecanoyl-[acp]. Octanoyl-[acp] + Malonyl-[acyl-carrier protein] <=> 3-Oxodecanoyl-[acp] + CO2 + Acyl-carrier protein (R04960, EC 2.3.1.179). Catalysed by 3-oxoacyl-[acyl-carrier-protein] synthase II: fabF.
14) 3-Oxodecanoyl-[acp] <=> (3R)-3-Hydroxydecanoyl-[acyl-carrier protein]. (3R)-3-Hydroxydecanoyl-[acyl-carrier protein] + NADP+ <=> 3-Oxodecanoyl-[acp] + NADPH (R04534, EC 1.1.1.100). Catalysed by 3-oxoacyl-[acyl-carrier protein] reductase: fabG_1, fabG_2.
15) (3R)-3-Hydroxydecanoyl-[acyl-carrier protein] <=> trans-Dec-2-enoyl-[acp]. (3R)-3-Hydroxydecanoyl-[acyl-carrier protein] <=> trans-Dec-2-enoyl-[acp] + H2O (R04535, EC 4.2.1.59). Catalysed by UDP-3-O-[3-hydroxymyristoyl] N-acetylglucosamine deacetylase / 3-hydroxyacyl-[acyl-carrier-protein] dehydratase: INE87_03716.
16) trans-Dec-2-enoyl-[acp] <=> Decanoyl-[acp]. Decanoyl-[acp] + NAD+ <=> trans-Dec-2-enoyl-[acp] + NADH + H+ (R04961, EC 1.3.1.9). Catalysed by enoyl-[acyl-carrier protein] reductase I: fabI; enoyl-[acyl-carrier protein] reductase II: INE87_01188. Alternatively: Decanoyl-[acp] + NADP+ <=> trans-Dec-2-enoyl-[acp] + NADPH + H+ (R04962, EC 1.3.1.10). Catalysed by enoyl-[acyl-carrier protein] reductase I: fabI.
17) Decanoyl-[acp] + Malonyl-[acyl-carrier protein] => 3-Oxododecanoyl-[acp]. Decanoyl-[acp] + Malonyl-[acyl-carrier protein] <=> 3-Oxododecanoyl-[acp] + CO2 + Acyl-carrier protein (R04963, EC 2.3.1.179). Catalysed by 3-oxoacyl-[acyl-carrier-protein] synthase II: fabF.
18) 3-Oxododecanoyl-[acp] <=> (3R)-3-Hydroxydodecanoyl-[acyl-carrier protein]. (3R)-3-Hydroxydodecanoyl-[acyl-carrier protein] + NADP+ <=> 3-Oxododecanoyl-[acp] + NADPH + H+ (R04964, EC 1.1.1.100). Catalysed by 3-oxoacyl-[acyl-carrier protein] reductase: fabG_1, fabG_2.
19) (3R)-3-Hydroxydodecanoyl-[acyl-carrier protein] <=> trans-Dodec-2-enoyl-[acp]. (3R)-3-Hydroxydodecanoyl-[acyl-carrier protein] <=> trans-Dodec-2-enoyl-[acp] + H2O (R04965, EC 4.2.1.59). Catalysed by UDP-3-O-[3-hydroxymyristoyl] N-acetylglucosamine deacetylase / 3-hydroxyacyl-[acyl-carrier-protein] dehydratase: INE87_03716.
20) trans-Dodec-2-enoyl-[acp] <=> Dodecanoyl-[acyl-carrier protein]. Dodecanoyl-[acyl-carrier protein] + NAD+ <=> trans-Dodec-2-enoyl-[acp] + NADH + H+ (R04724, EC 1.3.1.9). Catalysed by enoyl-[acyl-carrier protein] reductase I: fabI; enoyl-[acyl-carrier protein] reductase II: INE87_01188. Alternatively: Dodecanoyl-[acyl-carrier protein] + NADP+ <=> trans-Dodec-2-enoyl-[acp] + NADPH + H+ (R04725, EC 1.3.1.10). Catalysed by enoyl-[acyl-carrier protein] reductase I: fabI.
21) Dodecanoyl-[acyl-carrier protein] + Malonyl-[acyl-carrier protein] => 3-Oxotetradecanoyl-[acp]. Dodecanoyl-[acyl-carrier protein] + Malonyl-[acyl-carrier protein] <=> 3-Oxotetradecanoyl-[acp] + CO2 + Acyl-carrier protein (R04726, EC 2.3.1.179). Catalysed by 3-oxoacyl-[acyl-carrier-protein] synthase II: fabF.
22) 3-Oxotetradecanoyl-[acp] <=> (3R)-3-Hydroxytetradecanoyl-[acyl-carrier protein]. (3R)-3-Hydroxytetradecanoyl-[acyl-carrier protein] + NADP+ <=> 3-Oxotetradecanoyl-[acp] + NADPH + H+ (R04566, EC 1.1.1.100). Catalysed by 3-oxoacyl-[acyl-carrier protein] reductase: fabG_1, fabG_2.
23) (3R)-3-Hydroxytetradecanoyl-[acyl-carrier protein] <=> trans-Tetradec-2-enoyl-[acp]. (3R)-3-Hydroxytetradecanoyl-[acyl-carrier protein] <=> trans-Tetradec-2-enoyl-[acp] + H2O (R04568, EC 4.2.1.59). Catalysed by UDP-3-O-[3-hydroxymyristoyl] N-acetylglucosamine deacetylase / 3-hydroxyacyl-[acyl-carrier-protein] dehydratase: INE87_03716.
24) trans-Tetradec-2-enoyl-[acp] <=> Tetradecanoyl-[acp]. Tetradecanoyl-[acp] + NAD+ <=> trans-Tetradec-2-enoyl-[acp] + NADH + H+ (R04966, EC 1.3.1.9). Catalysed by enoyl-[acyl-carrier protein] reductase I: fabI; enoyl-[acyl-carrier protein] reductase II: INE87_01188. Alternatively: Tetradecanoyl-[acp] + NADP+ <=> trans-Tetradec-2-enoyl-[acp] + NADPH + H+ (R04967, EC 1.3.1.10). Catalysed by enoyl-[acyl-carrier protein] reductase I: fabI.
25) Tetradecanoyl-[acp] + Malonyl-[acyl-carrier protein] => 3-Oxohexadecanoyl-[acp]. Tetradecanoyl-[acp] + Malonyl-[acyl-carrier protein] <=> 3-Oxohexadecanoyl-[acp] + CO2 + Acyl-carrier protein (R04968, EC 2.3.1.179). Catalysed by 3-oxoacyl-[acyl-carrier-protein] synthase II: fabF.
26) 3-Oxohexadecanoyl-[acp] <=> (3R)-3-Hydroxypalmitoyl-[acyl-carrier protein]. (3R)-3-Hydroxypalmitoyl-[acyl-carrier protein] + NADP+ <=> 3-Oxohexadecanoyl-[acp] + NADPH + H+ (R04543, EC 1.1.1.100). Catalysed by 3-oxoacyl-[acyl-carrier protein] reductase: fabG_1, fabG_2.
27) (3R)-3-Hydroxypalmitoyl-[acyl-carrier protein] <=> trans-Hexadec-2-enoyl-[acp]. (3R)-3-Hydroxypalmitoyl-[acyl-carrier protein] <=> trans-Hexadec-2-enoyl-[acp] + H2O (R04544, EC 4.2.1.59). Catalysed by UDP-3-O-[3-hydroxymyristoyl] N-acetylglucosamine deacetylase / 3-hydroxyacyl-[acyl-carrier-protein] dehydratase: INE87_03716.
28) trans-Hexadec-2-enoyl-[acp] <=> Hexadecanoyl-[acp]. Hexadecanoyl-[acp] + NAD+ <=> trans-Hexadec-2-enoyl-[acp] + NADH + H+ (R04969, EC 1.3.1.9). Catalysed by enoyl-[acyl-carrier protein] reductase I: fabI; enoyl-[acyl-carrier protein] reductase II: INE87_01188. Alternatively: Hexadecanoyl-[acp] + NADP+ <=> trans-Hexadec-2-enoyl-[acp] + NADPH + H+ (R04970, EC 1.3.1.10). Catalysed by enoyl-[acyl-carrier protein] reductase I: fabI.

Fatty acid biosynthesis, initiation (module M00082, partly present)
1) Acetyl-CoA <=> Malonyl-CoA. ATP + Acetyl-CoA + HCO3- <=> ADP + Orthophosphate + Malonyl-CoA (R00742, EC 6.4.1.2). Catalysed by acetyl-CoA carboxylase, biotin carboxylase subunit: accC (INE87_02255).
2) Malonyl-CoA => Malonyl-[acyl-carrier protein]. Malonyl-CoA + Acyl-carrier protein <=> CoA + Malonyl-[acyl-carrier protein] (R01626, EC 2.3.1.39). Catalysed by [acyl-carrier-protein] S-malonyltransferase: fabD (INE87_01025).
3) From the substrate of step 1: Acetyl-CoA => Acetyl-[acyl-carrier protein]. Reaction R01624. No gene is listed for this step.
4) Acetyl-[acyl-carrier protein] + Malonyl-[acyl-carrier protein] => Acetoacetyl-[acp]. Reaction R04355 (fabF), as in step 1 of module M00083.
  Alternative to steps 3-4: Acetyl-CoA + Malonyl-[acyl-carrier protein] => Acetoacetyl-[acp]. Acetyl-CoA + Malonyl-[acyl-carrier protein] <=> Acetoacetyl-[acp] + CoA + CO2 (R10707, EC 2.3.1.180). Catalysed by 3-oxoacyl-[acyl-carrier-protein] synthase III: fabH_1 (INE87_01635), fabH_2 (INE87_03120), fabH_3 (INE87_03454).

Further reactions
  Hexadecanoic acid => Palmitoyl-CoA. ATP + Hexadecanoic acid + CoA <=> AMP + Palmitoyl-CoA + Diphosphate (R01280, EC 6.2.1.3). Catalysed by long-chain-fatty-acid---CoA ligase: INE87_00532, fadD (INE87_00953), INE87_01884, INE87_02342.
  Acyl-[acyl-carrier protein] + Malonyl-[acyl-carrier protein] => 3-Oxoacyl-[acyl-carrier protein]. Acyl-[acyl-carrier protein] + Malonyl-[acyl-carrier protein] <=> 3-Oxoacyl-[acyl-carrier protein] + CO2 + Acyl-carrier protein (R02768, EC 2.3.1.179). Catalysed by 3-oxoacyl-[acyl-carrier-protein] synthase II: fabF.
  3-Oxoacyl-[acyl-carrier protein] <=> (3R)-3-Hydroxyacyl-[acyl-carrier protein]. (3R)-3-Hydroxyacyl-[acyl-carrier protein] + NADP+ <=> 3-Oxoacyl-[acyl-carrier protein] + NADPH + H+ (R02767, EC 1.1.1.100). Catalysed by 3-oxoacyl-[acyl-carrier protein] reductase: fabG_1, fabG_2.
  (3R)-3-Hydroxyacyl-[acyl-carrier protein] <=> trans-2,3-Dehydroacyl-[acyl-carrier protein]. (3R)-3-Hydroxyacyl-[acyl-carrier protein] <=> trans-2,3-Dehydroacyl-[acyl-carrier protein] + H2O (R10208, EC 4.2.1.59). Catalysed by UDP-3-O-[3-hydroxymyristoyl] N-acetylglucosamine deacetylase / 3-hydroxyacyl-[acyl-carrier-protein] dehydratase: INE87_03716.
  trans-2,3-Dehydroacyl-[acyl-carrier protein] <=> Acyl-[acyl-carrier protein]. Acyl-[acyl-carrier protein] + NAD+ <=> trans-2,3-Dehydroacyl-[acyl-carrier protein] + NADH + H+ (R01403, EC 1.3.1.9). Catalysed by enoyl-[acyl-carrier protein] reductase I: fabI; enoyl-[acyl-carrier protein] reductase II: INE87_01188.
  trans-2,3-Dehydroacyl-[acyl-carrier protein] <=> Acyl-[acyl-carrier protein]. Acyl-[acyl-carrier protein] + NADP+ <=> trans-2,3-Dehydroacyl-[acyl-carrier protein] + NADPH + H+ (R01404, EC 1.3.1.10). Catalysed by enoyl-[acyl-carrier protein] reductase I: fabI.
  Hexadecanoyl-[acp] + Malonyl-[acyl-carrier protein] => 3-Oxostearoyl-[acp]. Hexadecanoyl-[acp] + Malonyl-[acyl-carrier protein] <=> 3-Oxostearoyl-[acp] + Acyl-carrier protein + CO2 (R07762, EC 2.3.1.179). Catalysed by 3-oxoacyl-[acyl-carrier-protein] synthase II: fabF.
  3-Oxostearoyl-[acp] <=> (3R)-3-Hydroxyoctadecanoyl-[acyl-carrier protein]. 3-Oxostearoyl-[acp] + NADPH + H+ <=> (3R)-3-Hydroxyoctadecanoyl-[acyl-carrier protein] + NADP+ (R07763, EC 1.1.1.100). Catalysed by 3-oxoacyl-[acyl-carrier protein] reductase: fabG_1, fabG_2.
  (2E)-Octadecenoyl-[acp] <=> Octadecanoyl-[acyl-carrier protein]. (2E)-Octadecenoyl-[acp] + NADH + H+ <=> Octadecanoyl-[acyl-carrier protein] + NAD+ (R07765, EC 1.3.1.9). Catalysed by enoyl-[acyl-carrier protein] reductase I: fabI; enoyl-[acyl-carrier protein] reductase II: INE87_01188.
  Long-chain fatty acid => Long-chain acyl-CoA. ATP + Long-chain fatty acid + CoA <=> AMP + Diphosphate + Long-chain acyl-CoA (R00390, EC 6.2.1.3). Catalysed by long-chain-fatty-acid---CoA ligase: INE87_00532, fadD, INE87_01884, INE87_02342.

Other genes on the map
  acpP (INE87_02482): Acyl carrier protein [K02078]

Modules complete in this genome
  beta-Oxidation, acyl-CoA synthesis (M00086)
  Fatty acid biosynthesis, elongation (M00083)
